AGORA2 Salmonella bongori serovar 44 z39 : Folate metabolism
Organism: Salmonella bongori serovar 44 z39 
20 reactions and 14 genes.

reaction | equation | compartment | EC | gene rule | PMID
4-amino-4-deoxychorismate synthase | chorismate + L-glutamine -> 4-amino-4-deoxychorismate + L-glutamate | cytosol | 2.6.1.85 | Z005_RS10085 or Z005_RS05875 or Z005_RS06395 | -
4-aminobenzoate synthase | 4-amino-4-deoxychorismate -> 4-Aminobenzoate + H+ + Pyruvate | cytosol | 4.1.3.38 | Z005_RS09430 | -
dihydropteroate synthase | 2-Amino-4-hydroxy-6-hydroxymethyl-7,8-dihydropteridine + 4-Aminobenzoate -> Dihydropteroate + H2O | cytosol | 2.5.1.15 | Z005_RS00480 | -
dihydrofolate synthase | ATP + Dihydropteroate + L-glutamate -> ADP + 7,8-Dihydrofolate + H+ + phosphate | cytosol | 6.3.2.12 | Z005_RS16885 and Z005_RS16885 | -
dihydrofolate reductase | 7,8-Dihydrofolate + NADP+ <-> Folate + NADPH | cytosol | 1.5.1.3 | Z005_RS03335 | -
Dihydrofolate Reductase | 7,8-Dihydrofolate + H+ + NADPH <-> NADP+ + 5,6,7,8-Tetrahydrofolate | cytosol | 1.5.1.3 | Z005_RS03335 | -
TetrahydrofolateL-glutamate gamma-ligase (ADP-forming) | ATP + L-glutamate + 5,6,7,8-Tetrahydrofolate -> ADP + H+ + phosphate + Tetrahydrofolyl-[Glu](2) | cytosol | 6.3.2.17 | Z005_RS16885 and Z005_RS16885 | -
dihydropteroate synthase | 2-Amino-4-hydroxy-6-hydroxymethyl-7,8-dihydropteridine diphosphate + 4-Aminobenzoate -> Dihydropteroate + Diphosphate | cytosol | 2.5.1.15 | Z005_RS00480 | -
Folylpolyglutamate Synthetase (10Fthf) | 10-Formyltetrahydrofolate + ATP + 4 L-glutamate -> 10-formyltetrahydrofolate-[Glu](5) + ADP + 3 H2O + H+ + phosphate | cytosol | 6.3.2.17 | Z005_RS16885 and Z005_RS16885 | -
dihydroneopterin aldolase | Dihydroneopterin -> 2-Amino-4-hydroxy-6-hydroxymethyl-7,8-dihydropteridine + glycolaldehyde | cytosol | 4.1.2.25 | Z005_RS00965 | -
2-amino-4-hydroxy-6-hydroxymethyldihydropteridine diphosphokinase | 2-Amino-4-hydroxy-6-hydroxymethyl-7,8-dihydropteridine + ATP -> 2-Amino-4-hydroxy-6-hydroxymethyl-7,8-dihydropteridine diphosphate + AMP + H+ | cytosol | 2.7.6.3 | Z005_RS03900 | -
5-Formethyltetrahydrofolate Cyclo-Ligase | 5-formyltetrahydrofolate(2-) + ATP -> ADP + 5,10-Methenyltetrahydrofolate + phosphate | cytosol | 6.3.3.2 | Z005_RS16260 | -
Methenyltetrahydrofolate Cyclohydrolase | H2O + 5,10-Methenyltetrahydrofolate <-> 10-Formyltetrahydrofolate + H+ | cytosol | 3.5.4.9 | Z005_RS07400 and Z005_RS07400 | -
formyltetrahydrofolate deformylase | 10-Formyltetrahydrofolate + H2O -> Formate + H+ + 5,6,7,8-Tetrahydrofolate | cytosol | 3.5.1.10 | Z005_RS06035 | -
Methylenetetrahydrofolate Dehydrogenase (NADP) | 5,10-Methylenetetrahydrofolate + NADP+ <-> 5,10-Methenyltetrahydrofolate + NADPH | cytosol | 1.5.1.5 | Z005_RS07400 and Z005_RS07400 | -
methylenetetrahydrofolate reductase NADPH2 | 5-Methyltetrahydrofolate + NADP+ <-> 2 H+ + 5,10-Methylenetetrahydrofolate + NADPH | cytosol | 1.5.1.20 | Z005_RS15025 | -
GTP 7, 8-8, 9-Dihydrolase | GTP + H2O -> Formamidopyrimidine nucleoside triphosphate | cytosol | 3.5.4.16 | Z005_RS13710 | -
Formamidopyrimidine Nucleoside Triphosphate 7, 8-8, 9-Dihydrolase | Formamidopyrimidine nucleoside triphosphate + H2O -> 2,5-Diaminopyrimidine nucleoside triphosphate + Formate + H+ | cytosol | 3.5.4.16 | Z005_RS13710 | -
GTP 7, 8-8, 9-Dihydrolase | 2,5-Diaminopyrimidine nucleoside triphosphate -> 2,5-Diamino-6-(5-triphosphoryl-3,4-trihydroxy-2-oxopentyl)- amino-4-oxopyrimidine | cytosol | 3.5.4.16 | Z005_RS13710 | -
2-Amino-4-Hydroxy-6- (Erythro-1, 2, 3-Trihydroxypropyl) Dihydropteridine Triphosphate 7, 8-8, 9-Dihydrolase | 7,8-dihydroneopterin 3-triphosphate(4-) + H2O -> 2,5-Diamino-6-(5-triphosphoryl-3,4-trihydroxy-2-oxopentyl)- amino-4-oxopyrimidine | cytosol | 3.5.4.16 | Z005_RS13710 | -

Genes: Z005_RS09430, Z005_RS10085, Z005_RS05875, Z005_RS06395, Z005_RS03335, Z005_RS16885, Z005_RS00965, Z005_RS00480, Z005_RS16260, Z005_RS06035, Z005_RS03900, Z005_RS15025, Z005_RS07400, Z005_RS13710